Galactose metabolism in Idiomarina seosinensis

Class: Carbohydrate metabolism. Proteins placed by automatic annotation (unreviewed entries).

Member: UDP-glucose 4-epimerase (EC 5.1.3.2). Genes: galE (CWI81_00220, A0A432ZGC0)
  UDP-alpha-D-glucose = UDP-alpha-D-galactose [RHEA:22168]
